1348632.3 (emmamglass/ProbioticsAndWomensHealth): Butanoate metabolism
Organism: Pseudolactococcus plantarum NBRC 100936
6 reactions and 3 genes.
The model file names no subsystems; reactions are grouped by the subsystem or pathway that their identifiers have in BiGG, VMH, KEGG or MetaCyc, so a group may be only a fragment of its pathway.
The model names genes by KEGG entries, such as lpk:LACPI_2207. These are probably homologs, not this organism's own genes.

reaction | equation | compartment | EC | gene rule | PMID
rxn34627_c: butanal dehydrogenase | Butanal + NAD + CoA <=> Butyryl-CoA + NADH + H+ | cytosol | 1.2.1.10, 1.2.1.57, 1.2.1.87 | lpk:LACPI_2207 | -
rxn15383_c: (S)-2-Hydroxy-2-Methyl-3-Oxobutanoate Carboxy-Lyase | H+ + (2S)-2-hydroxy-2-methyl-3-oxobutanoate => (-)-acetoin + CO2 | cytosol | 4.1.1.5 | lpk:LACPI_1151 | -
rxn15373_c: (R)-Acetoin:NAD+ oxidoreductase | NAD + (-)-acetoin <=> NADH + H+ + DTYL | cytosol | 1.1.1.303 | lact:D7I46_05180 | -
rxn01685_c: Acetoin:NAD+ oxidoreductase | ACTN + NAD <=> DTYL + NADH + H+ | cytosol | 1.1.1.-, 1.1.1.304, 1.1.1.5 | lact:D7I46_05180 | -
rxn01686_c: (S,S)-Butane-2,3-diol:NAD+ oxidoreductase | (S,S)-2,3-Butanediol + NAD <=> NADH + H+ + ACTN | cytosol | 1.1.1.76 | lact:D7I46_05180 | -
rxn02112_c: (R,R)-Butane-2,3-diol:NAD+ oxidoreductase | BDOH + NAD <=> NADH + H+ + ACTN | cytosol | 1.1.1.4 | lact:D7I46_05180 | -